Starch and sucrose metabolism in Salipaludibacillus agaradhaerens DSM 8721
Subsystem of EMBL GEMs Salipaludibacillus agaradhaerens DSM 8721, a genome-scale metabolic model of Salipaludibacillus agaradhaerens DSM 8721. It holds 5 reactions and 5 genes.
The model file names no subsystems; reactions are grouped by the subsystem or pathway that their identifiers have in BiGG, VMH, KEGG or MetaCyc, so a group may be only a fragment of its pathway.

reaction | equation | compartment | EC | gene rule | PMID
BGLA: Beta-glucosidase | H2O + Cellobiose => 2 D-Glucose | cytosol | 3.2.1.74 | WP_078577883.1 or WP_078577959.1 | -
BGLK: Beta-glucoside kinase | ATP + H2O + Cellobiose => ADP + D-Glucose 6-phosphate + D-Glucose + H+ | cytosol | - | WP_078577668.1 | -
FFSD1r: Beta-fructofuranosidase | H2O + Alpha,alpha'-Trehalose 6-phosphate => D-Fructose + D-Glucose 6-phosphate | cytosol | - | WP_078578780.1 | -
MAL6PG: Maltose 6  phosphate glucosidase | H2O + Maltose 6'-phosphate => D-Glucose 6-phosphate + D-Glucose | cytosol | 3.2.1.122 | WP_078578780.1 | -
MALT: Alpha glucosidase | H2O + Maltose => 2 D-Glucose | cytosol | 3.2.1.20 | WP_078577661.1 | -